Pathway: Fatty acid degradation - Idiomarina piscisalsi
KEGG pathway ipi00071
Organism: Idiomarina piscisalsi (Prokaryotes > Bacteria > other Gammaproteobacteria > Idiomarina)
Derived from the reference map by orthology, which does not show that the pathway is active here.
Class: Metabolism > Lipid metabolism

[beta-Oxidation (module M00087, complete in this genome)]
Step 1: Palmitoyl-CoA => trans-Hexadec-2-enoyl-CoA. Palmitoyl-CoA + FAD <=> trans-Hexadec-2-enoyl-CoA + FADH2 (R01279, EC 1.3.8.7, 1.3.99.-). Catalysed by acyl-CoA dehydrogenase: CEW91_05335; acyl-CoA dehydrogenase: fadE (CEW91_04740), CEW91_07925.
Step 2: trans-Hexadec-2-enoyl-CoA <=> (S)-3-Hydroxyhexadecanoyl-CoA. (S)-3-Hydroxyhexadecanoyl-CoA <=> trans-Hexadec-2-enoyl-CoA + H2O (R04738, EC 4.2.1.17). Catalysed by 3-hydroxyacyl-CoA dehydrogenase / enoyl-CoA hydratase / 3-hydroxybutyryl-CoA epimerase: CEW91_08340; 3-hydroxyacyl-CoA dehydrogenase / enoyl-CoA hydratase / 3-hydroxybutyryl-CoA epimerase / enoyl-CoA isomerase: CEW91_12225.
Step 3: (S)-3-Hydroxyhexadecanoyl-CoA <=> 3-Oxopalmitoyl-CoA. (S)-3-Hydroxyhexadecanoyl-CoA + NAD+ <=> 3-Oxopalmitoyl-CoA + NADH + H+ (R04737, EC 1.1.1.35). Catalysed by 3-hydroxyacyl-CoA dehydrogenase / enoyl-CoA hydratase / 3-hydroxybutyryl-CoA epimerase: CEW91_08340; 3-hydroxyacyl-CoA dehydrogenase / enoyl-CoA hydratase / 3-hydroxybutyryl-CoA epimerase / enoyl-CoA isomerase: CEW91_12225.
Step 4: 3-Oxopalmitoyl-CoA <=> Tetradecanoyl-CoA + Acetyl-CoA. Tetradecanoyl-CoA + Acetyl-CoA <=> CoA + 3-Oxopalmitoyl-CoA (R03991, EC 2.3.1.16). Catalysed by acetyl-CoA acyltransferase: CEW91_08345, CEW91_12230.
Step 5: Tetradecanoyl-CoA => trans-Tetradec-2-enoyl-CoA. Tetradecanoyl-CoA + FAD <=> trans-Tetradec-2-enoyl-CoA + FADH2 (R03990, EC 1.3.8.7, 1.3.99.-). Catalysed by acyl-CoA dehydrogenase: CEW91_05335; acyl-CoA dehydrogenase: fadE, CEW91_07925.
Step 6: trans-Tetradec-2-enoyl-CoA <=> (S)-3-Hydroxytetradecanoyl-CoA. (S)-3-Hydroxytetradecanoyl-CoA <=> trans-Tetradec-2-enoyl-CoA + H2O (R04740, EC 4.2.1.17). Catalysed by 3-hydroxyacyl-CoA dehydrogenase / enoyl-CoA hydratase / 3-hydroxybutyryl-CoA epimerase: CEW91_08340; 3-hydroxyacyl-CoA dehydrogenase / enoyl-CoA hydratase / 3-hydroxybutyryl-CoA epimerase / enoyl-CoA isomerase: CEW91_12225.
Step 7: (S)-3-Hydroxytetradecanoyl-CoA <=> 3-Oxotetradecanoyl-CoA. (S)-3-Hydroxytetradecanoyl-CoA + NAD+ <=> 3-Oxotetradecanoyl-CoA + NADH (R04739, EC 1.1.1.35). Catalysed by 3-hydroxyacyl-CoA dehydrogenase / enoyl-CoA hydratase / 3-hydroxybutyryl-CoA epimerase: CEW91_08340; 3-hydroxyacyl-CoA dehydrogenase / enoyl-CoA hydratase / 3-hydroxybutyryl-CoA epimerase / enoyl-CoA isomerase: CEW91_12225.
Step 8: 3-Oxotetradecanoyl-CoA <=> Lauroyl-CoA + Acetyl-CoA. Lauroyl-CoA + Acetyl-CoA <=> CoA + 3-Oxotetradecanoyl-CoA (R03858, EC 2.3.1.16). Catalysed by acetyl-CoA acyltransferase: CEW91_08345, CEW91_12230.
Step 9: Lauroyl-CoA => 2-trans-Dodecenoyl-CoA. Lauroyl-CoA + FAD <=> 2-trans-Dodecenoyl-CoA + FADH2 (R03857, EC 1.3.8.7, 1.3.99.-). Catalysed by acyl-CoA dehydrogenase: CEW91_05335; acyl-CoA dehydrogenase: fadE, CEW91_07925.
Step 10: 2-trans-Dodecenoyl-CoA <=> (S)-3-Hydroxydodecanoyl-CoA. (S)-3-Hydroxydodecanoyl-CoA <=> 2-trans-Dodecenoyl-CoA + H2O (R04170, EC 4.2.1.17). Catalysed by 3-hydroxyacyl-CoA dehydrogenase / enoyl-CoA hydratase / 3-hydroxybutyryl-CoA epimerase: CEW91_08340; 3-hydroxyacyl-CoA dehydrogenase / enoyl-CoA hydratase / 3-hydroxybutyryl-CoA epimerase / enoyl-CoA isomerase: CEW91_12225.
Step 11: (S)-3-Hydroxydodecanoyl-CoA <=> 3-Oxododecanoyl-CoA. (S)-3-Hydroxydodecanoyl-CoA + NAD+ <=> 3-Oxododecanoyl-CoA + NADH + H+ (R04741, EC 1.1.1.35). Catalysed by 3-hydroxyacyl-CoA dehydrogenase / enoyl-CoA hydratase / 3-hydroxybutyryl-CoA epimerase: CEW91_08340; 3-hydroxyacyl-CoA dehydrogenase / enoyl-CoA hydratase / 3-hydroxybutyryl-CoA epimerase / enoyl-CoA isomerase: CEW91_12225.
Step 12: 3-Oxododecanoyl-CoA <=> Decanoyl-CoA + Acetyl-CoA. Decanoyl-CoA + Acetyl-CoA <=> CoA + 3-Oxododecanoyl-CoA (R04742, EC 2.3.1.16). Catalysed by acetyl-CoA acyltransferase: CEW91_08345, CEW91_12230.
Step 13: Decanoyl-CoA => trans-Dec-2-enoyl-CoA. Decanoyl-CoA + FAD <=> trans-Dec-2-enoyl-CoA + FADH2 (R04754, EC 1.3.8.7, 1.3.99.-). Catalysed by acyl-CoA dehydrogenase: CEW91_05335; acyl-CoA dehydrogenase: fadE, CEW91_07925.
Step 14: trans-Dec-2-enoyl-CoA <=> (S)-Hydroxydecanoyl-CoA. (S)-Hydroxydecanoyl-CoA <=> trans-Dec-2-enoyl-CoA + H2O (R04744, EC 4.2.1.17). Catalysed by 3-hydroxyacyl-CoA dehydrogenase / enoyl-CoA hydratase / 3-hydroxybutyryl-CoA epimerase: CEW91_08340; 3-hydroxyacyl-CoA dehydrogenase / enoyl-CoA hydratase / 3-hydroxybutyryl-CoA epimerase / enoyl-CoA isomerase: CEW91_12225.
Step 15: (S)-Hydroxydecanoyl-CoA <=> 3-Oxodecanoyl-CoA. Reaction R04743. No gene is listed for this step.
Step 16: 3-Oxodecanoyl-CoA <=> Octanoyl-CoA + Acetyl-CoA. Octanoyl-CoA + Acetyl-CoA <=> CoA + 3-Oxodecanoyl-CoA (R03778, EC 2.3.1.16). Catalysed by acetyl-CoA acyltransferase: CEW91_08345, CEW91_12230.
Step 17: Octanoyl-CoA => trans-Oct-2-enoyl-CoA. Octanoyl-CoA + FAD <=> trans-Oct-2-enoyl-CoA + FADH2 (R03777, EC 1.3.8.7, 1.3.99.-). Catalysed by acyl-CoA dehydrogenase: CEW91_05335; acyl-CoA dehydrogenase: fadE, CEW91_07925.
Step 18: trans-Oct-2-enoyl-CoA <=> (S)-3-Hydroxyoctanoyl-CoA. (S)-3-Hydroxyoctanoyl-CoA <=> trans-Oct-2-enoyl-CoA + H2O (R04746, EC 4.2.1.17). Catalysed by 3-hydroxyacyl-CoA dehydrogenase / enoyl-CoA hydratase / 3-hydroxybutyryl-CoA epimerase: CEW91_08340; 3-hydroxyacyl-CoA dehydrogenase / enoyl-CoA hydratase / 3-hydroxybutyryl-CoA epimerase / enoyl-CoA isomerase: CEW91_12225.
Step 19: (S)-3-Hydroxyoctanoyl-CoA <=> 3-Oxooctanoyl-CoA. (S)-3-Hydroxyoctanoyl-CoA + NAD+ <=> 3-Oxooctanoyl-CoA + NADH + H+ (R04745, EC 1.1.1.35). Catalysed by 3-hydroxyacyl-CoA dehydrogenase / enoyl-CoA hydratase / 3-hydroxybutyryl-CoA epimerase: CEW91_08340; 3-hydroxyacyl-CoA dehydrogenase / enoyl-CoA hydratase / 3-hydroxybutyryl-CoA epimerase / enoyl-CoA isomerase: CEW91_12225.
Step 20: 3-Oxooctanoyl-CoA <=> Hexanoyl-CoA + Acetyl-CoA. Hexanoyl-CoA + Acetyl-CoA <=> CoA + 3-Oxooctanoyl-CoA (R04747, EC 2.3.1.16). Catalysed by acetyl-CoA acyltransferase: CEW91_08345, CEW91_12230.
Step 21: Hexanoyl-CoA => trans-Hex-2-enoyl-CoA. Hexanoyl-CoA + FAD <=> trans-Hex-2-enoyl-CoA + FADH2 (R04751, EC 1.3.8.7, 1.3.99.-). Catalysed by acyl-CoA dehydrogenase: CEW91_05335; acyl-CoA dehydrogenase: fadE, CEW91_07925.
Step 22: trans-Hex-2-enoyl-CoA <=> (S)-Hydroxyhexanoyl-CoA. (S)-Hydroxyhexanoyl-CoA <=> trans-Hex-2-enoyl-CoA + H2O (R04749, EC 4.2.1.17). Catalysed by 3-hydroxyacyl-CoA dehydrogenase / enoyl-CoA hydratase / 3-hydroxybutyryl-CoA epimerase: CEW91_08340; 3-hydroxyacyl-CoA dehydrogenase / enoyl-CoA hydratase / 3-hydroxybutyryl-CoA epimerase / enoyl-CoA isomerase: CEW91_12225.
Step 23: (S)-Hydroxyhexanoyl-CoA <=> 3-Oxohexanoyl-CoA. (S)-Hydroxyhexanoyl-CoA + NAD+ <=> 3-Oxohexanoyl-CoA + NADH + H+ (R04748, EC 1.1.1.35). Catalysed by 3-hydroxyacyl-CoA dehydrogenase / enoyl-CoA hydratase / 3-hydroxybutyryl-CoA epimerase: CEW91_08340; 3-hydroxyacyl-CoA dehydrogenase / enoyl-CoA hydratase / 3-hydroxybutyryl-CoA epimerase / enoyl-CoA isomerase: CEW91_12225.
Step 24: 3-Oxohexanoyl-CoA <=> Butanoyl-CoA + Acetyl-CoA. Acetyl-CoA + Butanoyl-CoA <=> CoA + 3-Oxohexanoyl-CoA (R01177, EC 2.3.1.16, 2.3.1.9). Catalysed by acetyl-CoA C-acetyltransferase: CEW91_07705; acetyl-CoA acyltransferase: CEW91_08345, CEW91_12230.
Step 25: Butanoyl-CoA => Crotonoyl-CoA. Butanoyl-CoA + FAD <=> FADH2 + Crotonoyl-CoA (R01175, EC 1.3.8.7, 1.3.99.-). Catalysed by acyl-CoA dehydrogenase: CEW91_05335; acyl-CoA dehydrogenase: fadE, CEW91_07925.
Step 26: Crotonoyl-CoA <=> (S)-3-Hydroxybutanoyl-CoA. (S)-3-Hydroxybutanoyl-CoA <=> Crotonoyl-CoA + H2O (R03026, EC 4.2.1.17). Catalysed by 3-hydroxyacyl-CoA dehydrogenase / enoyl-CoA hydratase / 3-hydroxybutyryl-CoA epimerase: CEW91_08340; 3-hydroxyacyl-CoA dehydrogenase / enoyl-CoA hydratase / 3-hydroxybutyryl-CoA epimerase / enoyl-CoA isomerase: CEW91_12225.
Step 27: (S)-3-Hydroxybutanoyl-CoA <=> Acetoacetyl-CoA. (S)-3-Hydroxybutanoyl-CoA + NAD+ <=> Acetoacetyl-CoA + NADH + H+ (R01975, EC 1.1.1.35). Catalysed by 3-hydroxyacyl-CoA dehydrogenase / enoyl-CoA hydratase / 3-hydroxybutyryl-CoA epimerase: CEW91_08340; 3-hydroxyacyl-CoA dehydrogenase / enoyl-CoA hydratase / 3-hydroxybutyryl-CoA epimerase / enoyl-CoA isomerase: CEW91_12225.
Step 28: Acetoacetyl-CoA <=> Acetyl-CoA. 2 Acetyl-CoA <=> CoA + Acetoacetyl-CoA (R00238, EC 2.3.1.16, 2.3.1.9). Catalysed by acetyl-CoA C-acetyltransferase: CEW91_07705; acetyl-CoA acyltransferase: CEW91_08345, CEW91_12230.

[Further reactions]
- Hexadecanoic acid <=> Palmitoyl-CoA. ATP + Hexadecanoic acid + CoA <=> AMP + Palmitoyl-CoA + Diphosphate (R01280, EC 6.2.1.3). Catalysed by long-chain-fatty-acid---CoA ligase: CEW91_03975.
- (S)-3-Hydroxybutanoyl-CoA <=> (R)-3-Hydroxybutanoyl-CoA (R03276, EC 5.1.2.3). Catalysed by 3-hydroxyacyl-CoA dehydrogenase / enoyl-CoA hydratase / 3-hydroxybutyryl-CoA epimerase: CEW91_08340; 3-hydroxyacyl-CoA dehydrogenase / enoyl-CoA hydratase / 3-hydroxybutyryl-CoA epimerase / enoyl-CoA isomerase: CEW91_12225.
- Glutaryl-CoA => Crotonoyl-CoA. Glutaryl-CoA + FAD <=> FADH2 + Crotonoyl-CoA + CO2 (R02487, EC 1.3.8.6). Catalysed by glutaryl-CoA dehydrogenase: CEW91_11645.
- cis,cis-3,6-Dodecadienoyl-CoA <=> trans,cis-Lauro-2,6-dienoyl-CoA (R04756, EC 5.3.3.8). Catalysed by 3-hydroxyacyl-CoA dehydrogenase / enoyl-CoA hydratase / 3-hydroxybutyryl-CoA epimerase / enoyl-CoA isomerase: CEW91_12225.
- Primary alcohol <=> Aldehyde. Primary alcohol + NAD+ <=> Aldehyde + NADH + H+ (R00623, EC 1.1.1.1). Catalysed by S-(hydroxymethyl)glutathione dehydrogenase / alcohol dehydrogenase: CEW91_04160.
- Aldehyde <=> Fatty acid. Aldehyde + NAD+ + H2O <=> Fatty acid + NADH + H+ (R00631, EC 1.2.1.3). Catalysed by aldehyde dehydrogenase (NAD+): CEW91_03065.

[Modules complete in this genome]
- beta-Oxidation, acyl-CoA synthesis (M00086)
- beta-Oxidation (M00087)
